7-cyano-7-deazaguanine biosynthesis in Anabaenopsis elenkinii CCIBt3563

Class: Purine metabolism. Proteins placed by automatic annotation (unreviewed entries).

Member: 6-carboxytetrahydropterin synthase (EC 4.1.2.50). Genes: IM676_05220 (A0A7S6REZ7)
  7,8-dihydroneopterin 3'-triphosphate + H2O = 6-carboxy-5,6,7,8-tetrahydropterin + triphosphate + acetaldehyde + 2 H(+) [RHEA:27966]
Member: 7-carboxy-7-deazaguanine synthase (EC 4.3.99.3). Genes: queE (IM676_06220, A0A7S6RFB3)
  6-carboxy-5,6,7,8-tetrahydropterin + H(+) = 7-carboxy-7-carbaguanine + NH4(+) [RHEA:27974]
Member: 7-cyano-7-deazaguanine synthase (EC 6.3.4.20). Genes: queC (IM676_18445, A0A7S6RH62)
  7-carboxy-7-carbaguanine + NH4(+) + 2 ATP = 7-cyano-7-carbaguanine + 2 AMP + 2 diphosphate + 2 H(+) [RHEA:27982]
